Organism: Janibacter indicus. Proteins placed by automatic annotation (unreviewed entries).

Member: glutathione gamma-glutamate hydrolase (EC 3.4.19.13); gamma-glutamyltransferase (EC 2.3.2.2). Genes: ASJ30_09900 (A0A1L3MHH1)
  glutathione + H2O = L-cysteinylglycine + L-glutamate [RHEA:28807]
  an S-substituted glutathione + H2O = an S-substituted L-cysteinylglycine + L-glutamate [RHEA:59468]
  an N-terminal (5-L-glutamyl)-[peptide] + an alpha-amino acid = 5-L-glutamyl amino acid + an N-terminal L-alpha-aminoacyl-[peptide] [RHEA:23904]

Pathway: glutathione metabolism (sulfur metabolism) in Janibacter indicus.
